Organism: Mesotoga infera. Proteins placed by automatic annotation (unreviewed entries).

Sub-pathway: glycine from L-serine
Step 1 of 1: glycine hydroxymethyltransferase (EC 2.1.2.1). Genes: glyA (MESINF_1823, A0A7Z7PRY1)
  (6R)-5,10-methylene-5,6,7,8-tetrahydrofolate + glycine + H2O = (6S)-5,6,7,8-tetrahydrofolate + L-serine [RHEA:15481]

Pathway: glycine biosynthesis (amino-acid biosynthesis) in Mesotoga infera.
